Organism: Paraburkholderia humisilvae. Proteins placed by automatic annotation (unreviewed entries).

Member: glycerol-3-phosphate dehydrogenase [NAD(P)(+)] (EC 1.1.1.94); glycerol-3-phosphate dehydrogenase (NAD(+)) (EC 1.1.1.8). Genes: gpsA (LMG29542_05341, A0A6J5EIL2)
  sn-glycerol 3-phosphate + NAD(+) = dihydroxyacetone phosphate + NADH + H(+) [RHEA:11092]
  sn-glycerol 3-phosphate + NADP(+) = dihydroxyacetone phosphate + NADPH + H(+) [RHEA:11096]

Pathway: glycerophospholipid metabolism (membrane lipid metabolism) in Paraburkholderia humisilvae.
